Organism: Pedobacter lusitanus. Proteins placed by automatic annotation (unreviewed entries).

Member: enoyl-[acyl-carrier-protein] reductase (NADH) (EC 1.3.1.9); trans-2-enoyl-CoA reductase (NAD(+)) (EC 1.3.1.44). Genes: fabV (TH53_10950, A0A0D0GLS7)
  a 2,3-saturated acyl-[ACP] + NAD(+) = a (2E)-enoyl-[ACP] + NADH + H(+) [RHEA:10240]
  a 2,3-saturated acyl-CoA + NAD(+) = a (2E)-enoyl-CoA + NADH + H(+) [RHEA:18177]
Member: beta-ketoacyl-[acyl-carrier-protein] synthase III (EC 2.3.1.180). Genes: fabH (TH53_19160, A0A0D0GMK9), fabH (TH53_06530, A0A0D0GU65)
  malonyl-[ACP] + acetyl-CoA + H(+) = 3-oxobutanoyl-[ACP] + CO2 + CoA [RHEA:12080]
Member: 3-oxoacyl-[acyl-carrier-protein] reductase (EC 1.1.1.100). Genes: TH53_10310 (A0A0D0GM23)
  a (3R)-hydroxyacyl-[ACP] + NADP(+) = a 3-oxoacyl-[ACP] + NADPH + H(+) [RHEA:17397]
Member: beta-ketoacyl-[acyl-carrier-protein] synthase I (EC 2.3.1.41); beta-ketoacyl-[acyl-carrier-protein] synthase II (EC 2.3.1.179). Genes: TH53_21310 (A0A0D0FSA3), TH53_05320 (A0A0D0FZY5)
  a fatty acyl-[ACP] + malonyl-[ACP] + H(+) = a 3-oxoacyl-[ACP] + holo-[ACP] + CO2 [RHEA:22836]
  (9Z)-hexadecenoyl-[ACP] + malonyl-[ACP] + H(+) = 3-oxo-(11Z)-octadecenoyl-[ACP] + holo-[ACP] + CO2 [RHEA:55040]
Other members. Genes: TH53_06535 (A0A0D0GL60), acpP (TH53_05325, A0A0D0GPK1)

Pathway: fatty acid biosynthesis (lipid metabolism) in Pedobacter lusitanus.
